Pathway: Vancomycin resistance - Bacillus rugosus
KEGG pathway bry01502
Organism: Bacillus rugosus (Prokaryotes > Bacteria > Bacilli > Bacillus)
Genes are placed on KEGG's reference pathway by orthology. The organism may not use every step.
Class: Human Diseases > Drug resistance: antimicrobial

Genes
* M0696_02595: D-alanine--D-alanine ligase [K01921; EC 6.3.2.4]
* alr (M0696_09525): alanine racemase [K01775; EC 5.1.1.1]
* alr (M0696_02635): alanine racemase [K01775; EC 5.1.1.1]
* M0696_02600: UDP-N-acetylmuramoyl-tripeptide--D-alanyl-D-alanine ligase [K01929; EC 6.3.2.10]
* mraY (M0696_08275): phospho-N-acetylmuramoyl-pentapeptide-transferase [K01000; EC 2.7.8.13]
* murG (M0696_08290): undecaprenyldiphospho-muramoylpentapeptide beta-N-acetylglucosaminyltransferase [K02563; EC 2.4.1.227]
* ldcB (M0696_10550): LD-carboxypeptidase LdcB [K07260; EC 3.4.17.14]
